# Cell cycle organisation > mitosis and meiosis > meiotic recombination > DNA strand exchange > recombinase (DMC1)

Organism: Coffea canephora
Source: MapMan bin assignment (PLAZA 5.0)

Genes assigned to this bin (1):
- Cc03_g04350

Identifier: 13.3.5.4.1
Parent bin: Cell cycle organisation > mitosis and meiosis > meiotic recombination > DNA strand exchange
